A KEGG organism pathway
Organism: Pseudomonas pergaminensis (Prokaryotes > Bacteria > other Gammaproteobacteria > Pseudomonas)
The steps and any description are KEGG's general ones. This genome's genes are matched to them by orthology.
Only part of this genome's gene assignments is listed here.

Interactions and regulation (reference wiring, genes placed by orthology)
Key: -> activation, -| inhibition, => induced expression, =| repressed expression, --- binding, -+- dissociation, ..> indirect effect, -/- lost interaction, ... state change.
KUA23_24195 [MMAB] -> Cob(II)alamin (binding/association)

Genes
metH (KUA23_12460): 5-methyltetrahydrofolate--homocysteine methyltransferase [K00548; EC 2.1.1.13]
KUA23_24195: cob(I)alamin adenosyltransferase [K00798; EC 2.5.1.17]

Name of this pathway: Cobalamin transport and metabolism - Pseudomonas pergaminensis
KEGG pathway ppeg04980
Class: Organismal Systems > Digestive system
